Complex: Predicted complex H2AP-METTL16
Organism: Homo sapiens
Complex Portal accession: CPX-19673

Components:
1. H2AP (Huntingtin-interacting protein M, UniProt O75409)
2. METTL16 (RNA N(6)-adenosine-methyltransferase METTL16, UniProt Q86W50)

hu.MAP: huMAP3_05311.1
Evidence: machine learning method evidence used in automatic assertion (ECO:0008004)